Graft-versus-host disease - Mus caroli (Ryukyu mouse)
KEGG pathway mcal05332
Organism: Mus caroli (Ryukyu mouse) (Eukaryotes > Animals > Mammals > Rodents)
Genes are placed on KEGG's reference pathway by orthology. The organism may not use every step.
Class: Human Diseases > Immune disease

Graft-versus-host disease (GVHD) is a lethal complication of allogeneic hematopoietic stem cell transplantation (HSCT) where immunocompetent donor T cells attack the genetically disparate host cells. GVHD pathophysiology can be summerized in a three-step process. Step 1 involves the development of an inflammatory milieu resulting from damage in the host tissues induced by the preparative chemotherapy or radiotherapy regimen. Damaged tissues secrete inflammatory cytokines, including interleukin 1 (IL-1), and tumor necrosis factor (TNF-alpha ). During step 2, antigen-presenting cells (APCs) trigger the activation of donor-derived T cells, which induce further T-cell expansion, induce cytotoxic T lymphocytes (CTL) and natural killer (NK) cells responses and prime additional mononuclear phagocytes to produce TNF-alpha and IL-1. Also, nitric oxide (NO) is produced by activated macrophages, and it may contribute to the tissue damage seen during step 3. During step 3, the effector phase, activated CTL and NK cells mediate cytotoxicity against target host cells through Fas-Fas ligand interactions and perforin-granzyme B.

## Interactions and regulation (reference wiring, genes placed by orthology)
- Faslg activates Fas.
- Cd80/Cd86 activates Cd28.
- 110283629 [MHC1] group (110283629 [MHC1], 110283630 [MHC1], 110283690 [MHC1], 110283724 [MHC1], 110283726 [MHC1], 110283727 [MHC1], 110283728 [MHC1], 110283729 [MHC1], 110283730 [MHC1], 110283877 [MHC1], 110287620 [MHC1], 110287649 [MHC1], 110287664 [MHC1], 110287975 [MHC1], 110288427 [MHC1], 110288489 [MHC1], 110288539 [MHC1], 110288607 [MHC1], 110288635 [MHC1], 110288692 [MHC1], 110288817 [MHC1], 110289160 [MHC1], 110312198 [MHC1], 110312199 [MHC1], 110312200 [MHC1], 110312202 [MHC1], 110312220 [MHC1], 110312221 [MHC1], 110312222 [MHC1], 110312399 [MHC1], 110312424 [MHC1], 110312557 [MHC1]) has lost its interaction with 110288023 [KIR3DL] group (110288023 [KIR3DL], 110289081 [KIR3DL], 110296690 [KLRC1], 110296891 [KLRD1]).

## Genes
- 110309193: mast cell protease 8 [K01353; EC 3.4.21.79]
- 110309364: granzyme C isoform X1 [K01353; EC 3.4.21.79]
- 110309408: granzyme B(G,H) [K01353; EC 3.4.21.79]
- Tnf (110284110): tumor necrosis factor [K03156]
- Il1a (110290044): interleukin-1 alpha [K04383]
- Faslg (110300709): tumor necrosis factor ligand superfamily member 6 isoform X1 [K04389]
- Fas (110285655): tumor necrosis factor receptor superfamily member 6 isoform X1 [K04390]
- Il1b (110290100): interleukin-1 beta [K04519]
- Ifng (110303854): interferon gamma [K04687]
- Il6 (110295330): interleukin-6 [K05405]
- Cd80 (110311580): T-lymphocyte activation antigen CD80 [K05412]
- Cd86 (110311303): T-lymphocyte activation antigen CD86 isoform X1 [K05413]
- Il2 (110291180): interleukin-2 [K05429]
- Cd28 (110301358): T-cell-specific surface glycoprotein CD28 [K06470]
- 110296891: natural killer cells antigen CD94 [K06516]
- 110296690: NKG2-A/NKG2-B type II integral membrane protein-like isoform X1 [K06541]
- 110283629: H-2 class I histocompatibility antigen, TLA(B) alpha chain isoform X1 [K06751]
- 110283630: H-2 class I histocompatibility antigen, D-K alpha chain-like isoform X1 [K06751]
- 110283690: class I histocompatibility antigen, Non-RT1.A alpha-1 chain-like isoform X3 [K06751]
- 110283724: H-2 class I histocompatibility antigen, Q7 alpha chain-like [K06751]
- 110283726: HLA class I histocompatibility antigen, A-25 alpha chain-like isoform X1 [K06751]
- 110283727: HLA class I histocompatibility antigen, A-24 alpha chain-like isoform X1 [K06751]
- 110283728: HLA class I histocompatibility antigen, B-15 alpha chain-like isoform X1 [K06751]
- 110283729: HLA class I histocompatibility antigen, A-25 alpha chain-like isoform X1 [K06751]
- 110283730: HLA class I histocompatibility antigen, A-24 alpha chain-like isoform X1 [K06751]
- 110283877: H-2 class I histocompatibility antigen, Q10 alpha chain-like [K06751]
- 110287620: H-2 class I histocompatibility antigen, D-B alpha chain isoform X1 [K06751]
- 110287649: H-2 class I histocompatibility antigen, D-K alpha chain-like [K06751]
- 110287664: HLA class I histocompatibility antigen, A-25 alpha chain-like isoform X1 [K06751]
- 110287975: class I histocompatibility antigen, Gogo-A*0501 alpha chain-like isoform X1 [K06751]
- 110288427: LOW QUALITY PROTEIN: H-2 class I histocompatibility antigen, K-B alpha chain-like [K06751]
- 110288489: H-2 class I histocompatibility antigen, D-K alpha chain-like [K06751]
- 110288539: LOW QUALITY PROTEIN: H-2 class I histocompatibility antigen, Q10 alpha chain-like [K06751]
- 110288607: HLA class I histocompatibility antigen, A-32 alpha chain-like [K06751]
- 110288635: H-2 class I histocompatibility antigen, Q7 alpha chain-like isoform X1 [K06751]
- 110288692: H-2 class I histocompatibility antigen, Q7 alpha chain-like [K06751]
- 110288817: HLA class I histocompatibility antigen, A-25 alpha chain-like isoform X1 [K06751]
- 110289160: H-2 class I histocompatibility antigen, K-K alpha chain-like [K06751]
- 110312198: H-2 class I histocompatibility antigen, L-D alpha chain-like isoform X4 [K06751]
- 110312199: H-2 class I histocompatibility antigen, D-B alpha chain-like isoform X1 [K06751]
- 110312200: H-2 class I histocompatibility antigen, D-37 alpha chain [K06751]
- 110312202: H-2 class I histocompatibility antigen, alpha chain-like isoform X1 [K06751]
- 110312220: H-2 class I histocompatibility antigen, Q10 alpha chain-like [K06751]
- 110312221: LOW QUALITY PROTEIN: H-2 class I histocompatibility antigen, Q10 alpha chain-like [K06751]
- 110312222: H-2 class I histocompatibility antigen, TLA(B) alpha chain-like [K06751]
- 110312399: H-2 class I histocompatibility antigen, Q9 alpha chain-like [K06751]
- 110312424: H-2 class I histocompatibility antigen, D-B alpha chain-like isoform X2 [K06751]
- 110312557: H-2 class I histocompatibility antigen, Q10 alpha chain-like isoform X1 [K06751]
- 110283646: H-2 class II histocompatibility antigen, E-D beta chain [K06752]
- 110283699: H-2 class II histocompatibility antigen, E-U alpha chain [K06752]
- 110283753: H-2 class II histocompatibility antigen, I-E beta chain-like isoform X1 [K06752]
- 110284034: HLA class II histocompatibility antigen, DO beta chain [K06752]
- 110284178: HLA class II histocompatibility antigen, DO alpha chain isoform X2 [K06752]
- 110312138: LOW QUALITY PROTEIN: RLA class II histocompatibility antigen, DP alpha-1 chain [K06752]
- 110312394: class II histocompatibility antigen, M beta 1 chain isoform X1 [K06752]
- 110312454: H-2 class II histocompatibility antigen, A beta chain [K06752]
- 110312600: H-2 class II histocompatibility antigen, A-U alpha chain [K06752]
- 110312714: class II histocompatibility antigen, M alpha chain [K06752]
- Prf1 (110304002): perforin 1 [K07818]
- 110288023: LOW QUALITY PROTEIN: killer cell immunoglobulin-like receptor 3DL1 [K07980]
- 110289081: LOW QUALITY PROTEIN: killer cell immunoglobulin-like receptor 3DL1 [K07980]
